L-threonine degradation via oxydo-reductase pathway in Hoylesella pleuritidis F0068

Class: Amino-acid degradation. Proteins placed by automatic annotation (unreviewed entries).

Sub-pathway: glycine from L-threonine
Step 2 of 2: glycine C-acetyltransferase (EC 2.3.1.29). Genes: kbl (HMPREF1218_0977, U2L9Q0)
  glycine + acetyl-CoA = (2S)-2-amino-3-oxobutanoate + CoA [RHEA:20736]
